Organism: Oryza glaberrima
Source: PlantRegMap (part 7 of 11)

Genes with the motif in their promoter, continued:
ORGLA04G0099900, ORGLA04G0100100, ORGLA04G0100300, ORGLA04G0100400, ORGLA04G0100500, ORGLA04G0100600, ORGLA04G0100800, ORGLA04G0100900, ORGLA04G0101000, ORGLA04G0101100, ORGLA04G0101400, ORGLA04G0102000, ORGLA04G0102100, ORGLA04G0102200, ORGLA04G0102300, ORGLA04G0102400, ORGLA04G0102900, ORGLA04G0103000, ORGLA04G0103100, ORGLA04G0103600, ORGLA04G0103900, ORGLA04G0104100, ORGLA04G0104300, ORGLA04G0104400, ORGLA04G0104500,
ORGLA04G0104600, ORGLA04G0104800, ORGLA04G0104900, ORGLA04G0105100, ORGLA04G0105300, ORGLA04G0105400, ORGLA04G0105900, ORGLA04G0106300, ORGLA04G0106800, ORGLA04G0106900, ORGLA04G0107000, ORGLA04G0107200, ORGLA04G0107800, ORGLA04G0107900, ORGLA04G0108000, ORGLA04G0108200, ORGLA04G0108300, ORGLA04G0108400, ORGLA04G0108800, ORGLA04G0108900, ORGLA04G0109000, ORGLA04G0109600, ORGLA04G0109800, ORGLA04G0110300, ORGLA04G0110800,
ORGLA04G0110900, ORGLA04G0111000, ORGLA04G0111300, ORGLA04G0111700, ORGLA04G0111800, ORGLA04G0112000, ORGLA04G0112100, ORGLA04G0112200, ORGLA04G0112300, ORGLA04G0112400, ORGLA04G0112600, ORGLA04G0112800, ORGLA04G0113100, ORGLA04G0113200, ORGLA04G0113900, ORGLA04G0114100, ORGLA04G0114200, ORGLA04G0114300, ORGLA04G0114500, ORGLA04G0114700, ORGLA04G0114800, ORGLA04G0115100, ORGLA04G0115300, ORGLA04G0115700, ORGLA04G0115800,
ORGLA04G0115900, ORGLA04G0116100, ORGLA04G0116300, ORGLA04G0116800, ORGLA04G0117600, ORGLA04G0117800, ORGLA04G0117900, ORGLA04G0118000, ORGLA04G0118400, ORGLA04G0118500, ORGLA04G0118600, ORGLA04G0118700, ORGLA04G0118800, ORGLA04G0118900, ORGLA04G0119000, ORGLA04G0119100, ORGLA04G0119400, ORGLA04G0120300, ORGLA04G0121100, ORGLA04G0121300, ORGLA04G0121400, ORGLA04G0121500, ORGLA04G0121700, ORGLA04G0121900, ORGLA04G0122300,
ORGLA04G0122400, ORGLA04G0122500, ORGLA04G0122600, ORGLA04G0122700, ORGLA04G0122900, ORGLA04G0123500, ORGLA04G0123600, ORGLA04G0124200, ORGLA04G0124600, ORGLA04G0124700, ORGLA04G0124800, ORGLA04G0124900, ORGLA04G0125400, ORGLA04G0126000, ORGLA04G0126100, ORGLA04G0126300, ORGLA04G0126800, ORGLA04G0126900, ORGLA04G0127000, ORGLA04G0127100, ORGLA04G0127800, ORGLA04G0127900, ORGLA04G0128000, ORGLA04G0128400, ORGLA04G0128500,
ORGLA04G0128700, ORGLA04G0128900, ORGLA04G0129700, ORGLA04G0129800, ORGLA04G0129900, ORGLA04G0130000, ORGLA04G0130200, ORGLA04G0130300, ORGLA04G0130600, ORGLA04G0131000, ORGLA04G0131200, ORGLA04G0131400, ORGLA04G0131700, ORGLA04G0131900, ORGLA04G0132000, ORGLA04G0132200, ORGLA04G0132500, ORGLA04G0132800, ORGLA04G0133000, ORGLA04G0133100, ORGLA04G0133200, ORGLA04G0133500, ORGLA04G0134100, ORGLA04G0134400, ORGLA04G0134500,
ORGLA04G0134800, ORGLA04G0135200, ORGLA04G0135300, ORGLA04G0135400, ORGLA04G0136000, ORGLA04G0136200, ORGLA04G0136300, ORGLA04G0136400, ORGLA04G0137200, ORGLA04G0137300, ORGLA04G0137400, ORGLA04G0137600, ORGLA04G0137700, ORGLA04G0138000, ORGLA04G0138100, ORGLA04G0138200, ORGLA04G0138300, ORGLA04G0138400, ORGLA04G0138700, ORGLA04G0138800, ORGLA04G0138900, ORGLA04G0139000, ORGLA04G0139300, ORGLA04G0139500, ORGLA04G0139700,
ORGLA04G0139800, ORGLA04G0140400, ORGLA04G0140700, ORGLA04G0140800, ORGLA04G0141900, ORGLA04G0142000, ORGLA04G0142400, ORGLA04G0143700, ORGLA04G0143900, ORGLA04G0144300, ORGLA04G0144700, ORGLA04G0144900, ORGLA04G0145300, ORGLA04G0145500, ORGLA04G0145600, ORGLA04G0145700, ORGLA04G0145800, ORGLA04G0146500, ORGLA04G0146600, ORGLA04G0146700, ORGLA04G0147300, ORGLA04G0147400, ORGLA04G0147600, ORGLA04G0147700, ORGLA04G0147900,
ORGLA04G0148200, ORGLA04G0148300, ORGLA04G0148600, ORGLA04G0148700, ORGLA04G0148900, ORGLA04G0149000, ORGLA04G0149100, ORGLA04G0149200, ORGLA04G0149400, ORGLA04G0149500, ORGLA04G0150100, ORGLA04G0150500, ORGLA04G0150700, ORGLA04G0151200, ORGLA04G0152200, ORGLA04G0152300, ORGLA04G0152400, ORGLA04G0152500, ORGLA04G0152700, ORGLA04G0152900, ORGLA04G0153000, ORGLA04G0153200, ORGLA04G0153300, ORGLA04G0153400, ORGLA04G0153500,
ORGLA04G0153600, ORGLA04G0153800, ORGLA04G0153900, ORGLA04G0154200, ORGLA04G0154300, ORGLA04G0154400, ORGLA04G0154600, ORGLA04G0154700, ORGLA04G0154800, ORGLA04G0155100, ORGLA04G0155300, ORGLA04G0155500, ORGLA04G0155700, ORGLA04G0156000, ORGLA04G0156500, ORGLA04G0156900, ORGLA04G0157300, ORGLA04G0157400, ORGLA04G0157700, ORGLA04G0157900, ORGLA04G0158200, ORGLA04G0158800, ORGLA04G0158900, ORGLA04G0159200, ORGLA04G0159300,
ORGLA04G0159400, ORGLA04G0159500, ORGLA04G0159600, ORGLA04G0160400, ORGLA04G0160500, ORGLA04G0160700, ORGLA04G0160800, ORGLA04G0161100, ORGLA04G0161600, ORGLA04G0162500, ORGLA04G0162900, ORGLA04G0163200, ORGLA04G0163300, ORGLA04G0163600, ORGLA04G0163700, ORGLA04G0164500, ORGLA04G0164600, ORGLA04G0164800, ORGLA04G0165000, ORGLA04G0165300, ORGLA04G0165500, ORGLA04G0165600, ORGLA04G0165700, ORGLA04G0165800, ORGLA04G0165900,
ORGLA04G0166000, ORGLA04G0166200, ORGLA04G0166300, ORGLA04G0166400, ORGLA04G0166700, ORGLA04G0167100, ORGLA04G0167200, ORGLA04G0167300, ORGLA04G0167500, ORGLA04G0168100, ORGLA04G0168600, ORGLA04G0169300, ORGLA04G0169900, ORGLA04G0170500, ORGLA04G0170800, ORGLA04G0171700, ORGLA04G0171900, ORGLA04G0172100, ORGLA04G0172200, ORGLA04G0172400, ORGLA04G0172500, ORGLA04G0172600, ORGLA04G0173000, ORGLA04G0173300, ORGLA04G0173400,
ORGLA04G0173800, ORGLA04G0174100, ORGLA04G0174400, ORGLA04G0174500, ORGLA04G0174800, ORGLA04G0175600, ORGLA04G0176200, ORGLA04G0176600, ORGLA04G0176800, ORGLA04G0176900, ORGLA04G0177300, ORGLA04G0177500, ORGLA04G0177700, ORGLA04G0178200, ORGLA04G0178300, ORGLA04G0178400, ORGLA04G0178600, ORGLA04G0178900, ORGLA04G0179000, ORGLA04G0179200, ORGLA04G0180200, ORGLA04G0180300, ORGLA04G0180900, ORGLA04G0181300, ORGLA04G0181400,
ORGLA04G0182200, ORGLA04G0182900, ORGLA04G0183000, ORGLA04G0183500, ORGLA04G0184300, ORGLA04G0184400, ORGLA04G0184500, ORGLA04G0184600, ORGLA04G0184900, ORGLA04G0185300, ORGLA04G0185500, ORGLA04G0185700, ORGLA04G0185900, ORGLA04G0186000, ORGLA04G0186600, ORGLA04G0186700, ORGLA04G0187100, ORGLA04G0187200, ORGLA04G0187500, ORGLA04G0187800, ORGLA04G0187900, ORGLA04G0188000, ORGLA04G0188200, ORGLA04G0188300, ORGLA04G0188500,
ORGLA04G0188600, ORGLA04G0189100, ORGLA04G0189200, ORGLA04G0189400, ORGLA04G0189600, ORGLA04G0189700, ORGLA04G0190200, ORGLA04G0190300, ORGLA04G0190400, ORGLA04G0190500, ORGLA04G0191100, ORGLA04G0191200, ORGLA04G0192700, ORGLA04G0192800, ORGLA04G0193800, ORGLA04G0194100, ORGLA04G0194300, ORGLA04G0194400, ORGLA04G0194800, ORGLA04G0194900, ORGLA04G0195400, ORGLA04G0195700, ORGLA04G0196000, ORGLA04G0196100, ORGLA04G0196900,
ORGLA04G0197200, ORGLA04G0197600, ORGLA04G0197700, ORGLA04G0198400, ORGLA04G0198800, ORGLA04G0199300, ORGLA04G0199500, ORGLA04G0199600, ORGLA04G0199900, ORGLA04G0200200, ORGLA04G0200300, ORGLA04G0200500, ORGLA04G0201100, ORGLA04G0201300, ORGLA04G0201900, ORGLA04G0202200, ORGLA04G0202400, ORGLA04G0202700, ORGLA04G0202900, ORGLA04G0203100, ORGLA04G0203700, ORGLA04G0203800, ORGLA04G0204500, ORGLA04G0204600, ORGLA04G0205100,
ORGLA04G0205600, ORGLA04G0205700, ORGLA04G0205900, ORGLA04G0206500, ORGLA04G0206900, ORGLA04G0207100, ORGLA04G0207200, ORGLA04G0207300, ORGLA04G0207600, ORGLA04G0207700, ORGLA04G0207800, ORGLA04G0207900, ORGLA04G0208000, ORGLA04G0208700, ORGLA04G0209100, ORGLA04G0209500, ORGLA04G0209600, ORGLA04G0209700, ORGLA04G0209900, ORGLA04G0210000, ORGLA04G0210200, ORGLA04G0210600, ORGLA04G0211100, ORGLA04G0211400, ORGLA04G0211500,
ORGLA04G0211600, ORGLA04G0211700, ORGLA04G0212000, ORGLA04G0212100, ORGLA04G0212300, ORGLA04G0212400, ORGLA04G0212500, ORGLA04G0212700, ORGLA04G0212800, ORGLA04G0213300, ORGLA04G0213700, ORGLA04G0213800, ORGLA04G0214500, ORGLA04G0214900, ORGLA04G0215100, ORGLA04G0215800, ORGLA04G0215900, ORGLA04G0216300, ORGLA04G0216400, ORGLA04G0216500, ORGLA04G0216600, ORGLA04G0216700, ORGLA04G0218300, ORGLA04G0218700, ORGLA04G0218800,
ORGLA04G0219000, ORGLA04G0219100, ORGLA04G0219600, ORGLA04G0219800, ORGLA04G0219900, ORGLA04G0220000, ORGLA04G0220300, ORGLA04G0220800, ORGLA04G0221000, ORGLA04G0221600, ORGLA04G0221700, ORGLA04G0221900, ORGLA04G0222400, ORGLA04G0223200, ORGLA04G0223300, ORGLA04G0223500, ORGLA04G0223700, ORGLA04G0223800, ORGLA04G0223900, ORGLA04G0224100, ORGLA04G0224300, ORGLA04G0224700, ORGLA04G0225000, ORGLA04G0225300, ORGLA04G0225500,
ORGLA04G0225700, ORGLA04G0226000, ORGLA04G0226500, ORGLA04G0226900, ORGLA04G0228000, ORGLA04G0228700, ORGLA04G0229000, ORGLA04G0229500, ORGLA04G0229600, ORGLA04G0229700, ORGLA04G0229800, ORGLA04G0230000, ORGLA04G0230300, ORGLA04G0230600, ORGLA04G0230700, ORGLA04G0231100, ORGLA04G0231300, ORGLA04G0231700, ORGLA04G0231800, ORGLA04G0232300, ORGLA04G0232400, ORGLA04G0232500, ORGLA04G0232600, ORGLA04G0232700, ORGLA04G0232800,
ORGLA04G0233000, ORGLA04G0233200, ORGLA04G0233300, ORGLA04G0233400, ORGLA04G0234100, ORGLA04G0234200, ORGLA04G0234400, ORGLA04G0234700, ORGLA04G0235000, ORGLA04G0235100, ORGLA04G0235200, ORGLA04G0235300, ORGLA04G0236200, ORGLA04G0237200, ORGLA04G0237400, ORGLA04G0237600, ORGLA04G0237800, ORGLA04G0238100, ORGLA04G0238800, ORGLA04G0239000, ORGLA04G0239100, ORGLA04G0239300, ORGLA04G0239400, ORGLA04G0240000, ORGLA04G0240200,
ORGLA04G0240300, ORGLA04G0240500, ORGLA04G0240700, ORGLA04G0240900, ORGLA04G0241000, ORGLA04G0241200, ORGLA04G0241300, ORGLA04G0241500, ORGLA04G0241800, ORGLA04G0242400, ORGLA04G0242500, ORGLA04G0243000, ORGLA04G0243400, ORGLA04G0243700, ORGLA04G0243800, ORGLA04G0243900, ORGLA04G0244300, ORGLA04G0244500, ORGLA04G0245000, ORGLA04G0245100, ORGLA04G0245200, ORGLA04G0245300, ORGLA04G0246100, ORGLA04G0246400, ORGLA04G0246500,
ORGLA04G0246600, ORGLA04G0246700, ORGLA04G0246800, ORGLA04G0246900, ORGLA04G0247200, ORGLA04G0247300, ORGLA04G0247500, ORGLA04G0247600, ORGLA04G0247800, ORGLA04G0248300, ORGLA04G0248500, ORGLA04G0248800, ORGLA04G0249300, ORGLA04G0249700, ORGLA04G0249900, ORGLA04G0250000, ORGLA04G0250700, ORGLA04G0251200, ORGLA04G0251500, ORGLA04G0251700, ORGLA04G0252100, ORGLA04G0252200, ORGLA04G0252300, ORGLA04G0252500, ORGLA04G0252600,
ORGLA04G0252900, ORGLA04G0253000, ORGLA04G0253700, ORGLA04G0253800, ORGLA04G0253900, ORGLA04G0254000, ORGLA04G0254200, ORGLA04G0254300, ORGLA04G0254400, ORGLA04G0254600, ORGLA04G0254800, ORGLA04G0254900, ORGLA04G0255500, ORGLA04G0255700, ORGLA04G0255800, ORGLA04G0255900, ORGLA04G0256100, ORGLA04G0256200, ORGLA04G0256300, ORGLA04G0256600, ORGLA04G0256700, ORGLA04G0257000, ORGLA04G0257200, ORGLA04G0257500, ORGLA04G0257600,
ORGLA04G0257700, ORGLA04G0257900, ORGLA04G0258300, ORGLA04G0258500, ORGLA04G0258600, ORGLA04G0259100, ORGLA04G0259200, ORGLA04G0259600, ORGLA04G0259900, ORGLA04G0260200, ORGLA04G0260300, ORGLA04G0260800, ORGLA04G0261200, ORGLA04G0261300, ORGLA04G0261400, ORGLA04G0261900, ORGLA04G0262100, ORGLA04G0262300, ORGLA04G0262400, ORGLA04G0262600, ORGLA04G0262800, ORGLA04G0262900, ORGLA04G0263100, ORGLA04G0263500, ORGLA04G0263700,
ORGLA04G0263800, ORGLA04G0264000, ORGLA04G0264800, ORGLA04G0264900, ORGLA04G0265000, ORGLA04G0265100, ORGLA04G0265200, ORGLA04G0265500, ORGLA04G0265600, ORGLA04G0265700, ORGLA04G0266600, ORGLA04G0266900, ORGLA04G0267000, ORGLA04G0267100, ORGLA04G0267200, ORGLA04G0267600, ORGLA04G0267800, ORGLA04G0268300, ORGLA04G0268700, ORGLA04G0269300, ORGLA04G0269800, ORGLA04G0270000, ORGLA04G0270200, ORGLA04G0270300, ORGLA04G0270500,
ORGLA04G0270800, ORGLA04G0271300, ORGLA04G0272200, ORGLA04G0272500, ORGLA04G0273800, ORGLA04G0273900, ORGLA04G0274500, ORGLA04G0274800, ORGLA04G0275600, ORGLA04G0276400, ORGLA04G0277000, ORGLA04G0277100, ORGLA04G0277200, ORGLA04G0277900, ORGLA04G0278100, ORGLA04G0278200, ORGLA04G0278300, ORGLA04G0278400, ORGLA04G0278500, ORGLA04G0278600, ORGLA04G0278700, ORGLA04G0278800, ORGLA04G0280200, ORGLA04G0280500, ORGLA04G0280900,
ORGLA04G0281300, ORGLA04G0281500, ORGLA04G0281600, ORGLA04G0281900, ORGLA04G0282000, ORGLA05G0000100, ORGLA05G0000200, ORGLA05G0000400, ORGLA05G0000500, ORGLA05G0001300, ORGLA05G0001500, ORGLA05G0001900, ORGLA05G0002500, ORGLA05G0002700, ORGLA05G0002900, ORGLA05G0003200, ORGLA05G0003600, ORGLA05G0003700, ORGLA05G0004400, ORGLA05G0005000, ORGLA05G0005500, ORGLA05G0005700, ORGLA05G0006300, ORGLA05G0007000, ORGLA05G0007100,
ORGLA05G0007300, ORGLA05G0007500, ORGLA05G0007600, ORGLA05G0007700, ORGLA05G0007800, ORGLA05G0008000, ORGLA05G0008100, ORGLA05G0008200, ORGLA05G0008300, ORGLA05G0008500, ORGLA05G0008600, ORGLA05G0008800, ORGLA05G0008900, ORGLA05G0009000, ORGLA05G0009100, ORGLA05G0009300, ORGLA05G0009400, ORGLA05G0009700, ORGLA05G0010100, ORGLA05G0010200, ORGLA05G0010400, ORGLA05G0010500, ORGLA05G0010900, ORGLA05G0011000, ORGLA05G0011100,
ORGLA05G0011400, ORGLA05G0011700, ORGLA05G0011800, ORGLA05G0011900, ORGLA05G0012200, ORGLA05G0012300, ORGLA05G0012400, ORGLA05G0012600, ORGLA05G0012800, ORGLA05G0012900, ORGLA05G0013000, ORGLA05G0013200, ORGLA05G0013600, ORGLA05G0013700, ORGLA05G0014000, ORGLA05G0014200, ORGLA05G0014600, ORGLA05G0014700, ORGLA05G0015100, ORGLA05G0015300, ORGLA05G0015500, ORGLA05G0015600, ORGLA05G0015700, ORGLA05G0016400, ORGLA05G0016500,
ORGLA05G0016600, ORGLA05G0016800, ORGLA05G0017000, ORGLA05G0017700, ORGLA05G0017900, ORGLA05G0018400, ORGLA05G0018500, ORGLA05G0018600, ORGLA05G0018900, ORGLA05G0019300, ORGLA05G0019400, ORGLA05G0019600, ORGLA05G0019700, ORGLA05G0019800, ORGLA05G0020100, ORGLA05G0020200, ORGLA05G0020300, ORGLA05G0020500, ORGLA05G0021100, ORGLA05G0021200, ORGLA05G0021600, ORGLA05G0021900, ORGLA05G0022200, ORGLA05G0022300, ORGLA05G0023000,
ORGLA05G0023100, ORGLA05G0023200, ORGLA05G0023400, ORGLA05G0023800, ORGLA05G0023900, ORGLA05G0024200, ORGLA05G0025100, ORGLA05G0025300, ORGLA05G0025500, ORGLA05G0025600, ORGLA05G0025800, ORGLA05G0025900, ORGLA05G0026400, ORGLA05G0026500, ORGLA05G0026800, ORGLA05G0026900, ORGLA05G0027400, ORGLA05G0027500, ORGLA05G0027800, ORGLA05G0027900, ORGLA05G0028200, ORGLA05G0028400, ORGLA05G0028600, ORGLA05G0028700, ORGLA05G0028800,
ORGLA05G0028900, ORGLA05G0029100, ORGLA05G0029200, ORGLA05G0029300, ORGLA05G0029500, ORGLA05G0029900, ORGLA05G0030000, ORGLA05G0030200, ORGLA05G0030400, ORGLA05G0030500, ORGLA05G0030600, ORGLA05G0030700, ORGLA05G0030800, ORGLA05G0030900, ORGLA05G0031000, ORGLA05G0031200, ORGLA05G0031600, ORGLA05G0031800, ORGLA05G0031900, ORGLA05G0032000, ORGLA05G0032200, ORGLA05G0032300, ORGLA05G0032500, ORGLA05G0032700, ORGLA05G0032800,
ORGLA05G0033000, ORGLA05G0033100, ORGLA05G0033200, ORGLA05G0033300, ORGLA05G0033400, ORGLA05G0033700, ORGLA05G0033900, ORGLA05G0034100, ORGLA05G0034300, ORGLA05G0034400, ORGLA05G0034600, ORGLA05G0034700, ORGLA05G0035300, ORGLA05G0035400, ORGLA05G0035500, ORGLA05G0035600, ORGLA05G0036100, ORGLA05G0036300, ORGLA05G0036400, ORGLA05G0036700, ORGLA05G0036800, ORGLA05G0036900, ORGLA05G0037000, ORGLA05G0037200, ORGLA05G0037500,
ORGLA05G0037700, ORGLA05G0037800, ORGLA05G0037900, ORGLA05G0038300, ORGLA05G0038400, ORGLA05G0039100, ORGLA05G0039200, ORGLA05G0039300, ORGLA05G0039500, ORGLA05G0039700, ORGLA05G0039800, ORGLA05G0040500, ORGLA05G0040800, ORGLA05G0041000, ORGLA05G0041500, ORGLA05G0041800, ORGLA05G0042300, ORGLA05G0042700, ORGLA05G0042900, ORGLA05G0043300, ORGLA05G0043500, ORGLA05G0043900, ORGLA05G0044000, ORGLA05G0044200, ORGLA05G0044400,
ORGLA05G0044500, ORGLA05G0044800, ORGLA05G0045000, ORGLA05G0045100, ORGLA05G0045300, ORGLA05G0045500, ORGLA05G0045600, ORGLA05G0045700, ORGLA05G0045800, ORGLA05G0046000, ORGLA05G0046100, ORGLA05G0046600, ORGLA05G0046700, ORGLA05G0047000, ORGLA05G0047200, ORGLA05G0047800, ORGLA05G0047900, ORGLA05G0048000, ORGLA05G0048100, ORGLA05G0048200, ORGLA05G0048400, ORGLA05G0048500, ORGLA05G0048600, ORGLA05G0048700, ORGLA05G0049000,
ORGLA05G0049100, ORGLA05G0049200, ORGLA05G0049300, ORGLA05G0049400, ORGLA05G0049600, ORGLA05G0049700, ORGLA05G0049800, ORGLA05G0049900, ORGLA05G0050100, ORGLA05G0050300, ORGLA05G0050400, ORGLA05G0050500, ORGLA05G0050600, ORGLA05G0051200, ORGLA05G0051300, ORGLA05G0051900, ORGLA05G0052000, ORGLA05G0052100, ORGLA05G0052200, ORGLA05G0052600, ORGLA05G0052800, ORGLA05G0053400, ORGLA05G0054000, ORGLA05G0054800, ORGLA05G0054900,
ORGLA05G0055100, ORGLA05G0055200, ORGLA05G0055900, ORGLA05G0056000, ORGLA05G0056100, ORGLA05G0056300, ORGLA05G0056400, ORGLA05G0056500, ORGLA05G0057200, ORGLA05G0057500, ORGLA05G0057600, ORGLA05G0057800, ORGLA05G0057900, ORGLA05G0058000, ORGLA05G0058500, ORGLA05G0058700, ORGLA05G0058800, ORGLA05G0059100, ORGLA05G0059200, ORGLA05G0059400, ORGLA05G0059900, ORGLA05G0060000, ORGLA05G0060100, ORGLA05G0060200, ORGLA05G0060300,
ORGLA05G0060400, ORGLA05G0060500, ORGLA05G0060600, ORGLA05G0060700, ORGLA05G0060900, ORGLA05G0061100, ORGLA05G0061500, ORGLA05G0062600, ORGLA05G0062700, ORGLA05G0063000, ORGLA05G0063300, ORGLA05G0064000, ORGLA05G0064300, ORGLA05G0064500, ORGLA05G0064700, ORGLA05G0064900, ORGLA05G0065200, ORGLA05G0065600, ORGLA05G0065700, ORGLA05G0066400, ORGLA05G0067400, ORGLA05G0067600, ORGLA05G0067800, ORGLA05G0068500, ORGLA05G0068700,
ORGLA05G0068800, ORGLA05G0068900, ORGLA05G0069000, ORGLA05G0069600, ORGLA05G0069700, ORGLA05G0069800, ORGLA05G0070000, ORGLA05G0071000, ORGLA05G0071600, ORGLA05G0071800, ORGLA05G0071900, ORGLA05G0072000, ORGLA05G0072600, ORGLA05G0073000, ORGLA05G0073200, ORGLA05G0073300, ORGLA05G0073500, ORGLA05G0073700, ORGLA05G0073900, ORGLA05G0075100, ORGLA05G0075400, ORGLA05G0075900, ORGLA05G0076900, ORGLA05G0077000, ORGLA05G0077100,
ORGLA05G0077500, ORGLA05G0077600, ORGLA05G0077700, ORGLA05G0078000, ORGLA05G0078100, ORGLA05G0078400, ORGLA05G0078700, ORGLA05G0079000, ORGLA05G0079300, ORGLA05G0079700, ORGLA05G0080900, ORGLA05G0081400, ORGLA05G0081800, ORGLA05G0081900, ORGLA05G0082100, ORGLA05G0082200, ORGLA05G0082500, ORGLA05G0082900, ORGLA05G0083100, ORGLA05G0083400, ORGLA05G0083700, ORGLA05G0083900, ORGLA05G0084000, ORGLA05G0084100, ORGLA05G0084400,
ORGLA05G0084500, ORGLA05G0085100, ORGLA05G0085200, ORGLA05G0085400, ORGLA05G0085500, ORGLA05G0085700, ORGLA05G0086200, ORGLA05G0086400, ORGLA05G0086600, ORGLA05G0087100, ORGLA05G0087700, ORGLA05G0088400, ORGLA05G0089100, ORGLA05G0089800, ORGLA05G0090200, ORGLA05G0090900, ORGLA05G0091100, ORGLA05G0091400, ORGLA05G0092100, ORGLA05G0092400, ORGLA05G0092700, ORGLA05G0092900, ORGLA05G0093100, ORGLA05G0093300, ORGLA05G0094200,
ORGLA05G0094400, ORGLA05G0094700, ORGLA05G0094800, ORGLA05G0095900, ORGLA05G0096400, ORGLA05G0096500, ORGLA05G0096600, ORGLA05G0097200, ORGLA05G0097300, ORGLA05G0097700, ORGLA05G0097800, ORGLA05G0098100, ORGLA05G0098300, ORGLA05G0098800, ORGLA05G0099000, ORGLA05G0099100, ORGLA05G0099200, ORGLA05G0099700, ORGLA05G0099800, ORGLA05G0100000, ORGLA05G0100300, ORGLA05G0100600, ORGLA05G0100800, ORGLA05G0101200, ORGLA05G0101300,
ORGLA05G0101500, ORGLA05G0101600, ORGLA05G0101700, ORGLA05G0102000, ORGLA05G0102100, ORGLA05G0102800, ORGLA05G0105200, ORGLA05G0105500, ORGLA05G0105700, ORGLA05G0106300, ORGLA05G0106800, ORGLA05G0107000, ORGLA05G0107100, ORGLA05G0107600, ORGLA05G0107900, ORGLA05G0108800, ORGLA05G0108900, ORGLA05G0109100, ORGLA05G0109200, ORGLA05G0109400, ORGLA05G0109500, ORGLA05G0109600, ORGLA05G0109800, ORGLA05G0110300, ORGLA05G0110400,
ORGLA05G0110600, ORGLA05G0110900, ORGLA05G0111000, ORGLA05G0111100, ORGLA05G0111300, ORGLA05G0111400, ORGLA05G0111500, ORGLA05G0111900, ORGLA05G0112000, ORGLA05G0112100, ORGLA05G0112300, ORGLA05G0112600, ORGLA05G0112700, ORGLA05G0112800, ORGLA05G0112900, ORGLA05G0113300, ORGLA05G0113600, ORGLA05G0113700, ORGLA05G0113800, ORGLA05G0113900, ORGLA05G0114100, ORGLA05G0114200, ORGLA05G0114300, ORGLA05G0114600, ORGLA05G0114900,
ORGLA05G0115200, ORGLA05G0115300, ORGLA05G0115400, ORGLA05G0115600, ORGLA05G0115700, ORGLA05G0115900, ORGLA05G0116000, ORGLA05G0116200, ORGLA05G0116400, ORGLA05G0116700, ORGLA05G0116800, ORGLA05G0117000, ORGLA05G0117800, ORGLA05G0118300, ORGLA05G0118500, ORGLA05G0118600, ORGLA05G0118800, ORGLA05G0120800, ORGLA05G0120900, ORGLA05G0121200, ORGLA05G0121300, ORGLA05G0121600, ORGLA05G0121700, ORGLA05G0122600, ORGLA05G0122800,
ORGLA05G0123300, ORGLA05G0123400, ORGLA05G0123500, ORGLA05G0124000, ORGLA05G0124100, ORGLA05G0124200, ORGLA05G0124400, ORGLA05G0124500, ORGLA05G0124800, ORGLA05G0124900, ORGLA05G0125000, ORGLA05G0125200, ORGLA05G0125600, ORGLA05G0125800, ORGLA05G0125900, ORGLA05G0126000, ORGLA05G0126100, ORGLA05G0126200, ORGLA05G0126300, ORGLA05G0126700, ORGLA05G0126800, ORGLA05G0126900, ORGLA05G0127200, ORGLA05G0127300, ORGLA05G0127500,
ORGLA05G0127600, ORGLA05G0127700, ORGLA05G0127800, ORGLA05G0128200, ORGLA05G0128300, ORGLA05G0128400, ORGLA05G0128700, ORGLA05G0128800, ORGLA05G0129100, ORGLA05G0129400, ORGLA05G0129500, ORGLA05G0129600, ORGLA05G0129700, ORGLA05G0129800, ORGLA05G0130100, ORGLA05G0130500, ORGLA05G0130800, ORGLA05G0130900, ORGLA05G0131100, ORGLA05G0131200, ORGLA05G0131300, ORGLA05G0131400, ORGLA05G0131500, ORGLA05G0131800, ORGLA05G0132000,
ORGLA05G0132100, ORGLA05G0132300, ORGLA05G0132600, ORGLA05G0132700, ORGLA05G0133000, ORGLA05G0133300, ORGLA05G0133400, ORGLA05G0134200, ORGLA05G0134300, ORGLA05G0134400, ORGLA05G0134500, ORGLA05G0135300, ORGLA05G0135800, ORGLA05G0136000, ORGLA05G0136300, ORGLA05G0136400, ORGLA05G0136500, ORGLA05G0137200, ORGLA05G0137300, ORGLA05G0137400, ORGLA05G0137600, ORGLA05G0137900, ORGLA05G0138800, ORGLA05G0139000, ORGLA05G0139200,
ORGLA05G0139300, ORGLA05G0139500, ORGLA05G0139600, ORGLA05G0139700, ORGLA05G0139800, ORGLA05G0139900, ORGLA05G0140000, ORGLA05G0140100, ORGLA05G0140200, ORGLA05G0140300, ORGLA05G0140700, ORGLA05G0141200, ORGLA05G0141400, ORGLA05G0141800, ORGLA05G0142300, ORGLA05G0142500, ORGLA05G0142900, ORGLA05G0143200, ORGLA05G0143600, ORGLA05G0144000, ORGLA05G0144400, ORGLA05G0144500, ORGLA05G0144600, ORGLA05G0144900, ORGLA05G0145100,
ORGLA05G0145200, ORGLA05G0145500, ORGLA05G0145800, ORGLA05G0146100, ORGLA05G0146200, ORGLA05G0146300, ORGLA05G0146400, ORGLA05G0146600, ORGLA05G0146800, ORGLA05G0146900, ORGLA05G0147000, ORGLA05G0147100, ORGLA05G0148100, ORGLA05G0148700, ORGLA05G0148800, ORGLA05G0149100, ORGLA05G0150100, ORGLA05G0150200, ORGLA05G0150700, ORGLA05G0151000, ORGLA05G0151100, ORGLA05G0151200, ORGLA05G0151800, ORGLA05G0151900, ORGLA05G0152700,
ORGLA05G0152800, ORGLA05G0153200, ORGLA05G0153600, ORGLA05G0153700, ORGLA05G0154100, ORGLA05G0154500, ORGLA05G0154600, ORGLA05G0154900, ORGLA05G0155300, ORGLA05G0155500, ORGLA05G0155800, ORGLA05G0156100, ORGLA05G0156600, ORGLA05G0156700, ORGLA05G0157300, ORGLA05G0157900, ORGLA05G0158000, ORGLA05G0158100, ORGLA05G0158300, ORGLA05G0158600, ORGLA05G0159100, ORGLA05G0159400, ORGLA05G0159600, ORGLA05G0160000, ORGLA05G0160600,
ORGLA05G0161100, ORGLA05G0161200, ORGLA05G0161300, ORGLA05G0161400, ORGLA05G0161800, ORGLA05G0161900, ORGLA05G0162000, ORGLA05G0162800, ORGLA05G0163100, ORGLA05G0163300, ORGLA05G0163500, ORGLA05G0163900, ORGLA05G0164000, ORGLA05G0164300, ORGLA05G0164400, ORGLA05G0164700, ORGLA05G0165100, ORGLA05G0165200, ORGLA05G0165300, ORGLA05G0165400, ORGLA05G0165800, ORGLA05G0166000, ORGLA05G0166300, ORGLA05G0166500, ORGLA05G0166600,
ORGLA05G0166700, ORGLA05G0166900, ORGLA05G0167300, ORGLA05G0167500, ORGLA05G0167800, ORGLA05G0168000, ORGLA05G0168200, ORGLA05G0168600, ORGLA05G0168900, ORGLA05G0169000, ORGLA05G0169200, ORGLA05G0169400, ORGLA05G0169600, ORGLA05G0169700, ORGLA05G0169900, ORGLA05G0170000, ORGLA05G0170400, ORGLA05G0170600, ORGLA05G0170800, ORGLA05G0170900, ORGLA05G0171100, ORGLA05G0171200, ORGLA05G0171500, ORGLA05G0171900, ORGLA05G0172100,
ORGLA05G0172300, ORGLA05G0172400, ORGLA05G0172500, ORGLA05G0172700, ORGLA05G0172900, ORGLA05G0173000, ORGLA05G0173700, ORGLA05G0173800, ORGLA05G0173900, ORGLA05G0174100, ORGLA05G0174200, ORGLA05G0174300, ORGLA05G0174600, ORGLA05G0174700, ORGLA05G0174800, ORGLA05G0174900, ORGLA05G0175900, ORGLA05G0176300, ORGLA05G0176400, ORGLA05G0176600, ORGLA05G0176700, ORGLA05G0176900, ORGLA05G0177300, ORGLA05G0177800, ORGLA05G0178200,
ORGLA05G0178500, ORGLA05G0179000, ORGLA05G0179200, ORGLA05G0179300, ORGLA05G0179700, ORGLA05G0180600, ORGLA05G0180900, ORGLA05G0181100, ORGLA05G0181200, ORGLA05G0182500, ORGLA05G0182600, ORGLA05G0182700, ORGLA05G0183000, ORGLA05G0183700, ORGLA05G0183800, ORGLA05G0184600, ORGLA05G0184800, ORGLA05G0184900, ORGLA05G0185200, ORGLA05G0185600, ORGLA05G0185700, ORGLA05G0185800, ORGLA05G0185900, ORGLA05G0186500, ORGLA05G0187200,
ORGLA05G0187300, ORGLA05G0187400, ORGLA05G0187500, ORGLA05G0187900, ORGLA05G0188000, ORGLA05G0188300, ORGLA05G0189000, ORGLA05G0189300, ORGLA05G0189500, ORGLA05G0189600, ORGLA05G0189700, ORGLA05G0189900, ORGLA05G0190000, ORGLA05G0190100, ORGLA05G0190200, ORGLA05G0190300, ORGLA05G0190400, ORGLA05G0190900, ORGLA05G0191000, ORGLA05G0191500, ORGLA05G0191600, ORGLA05G0191700, ORGLA05G0191800, ORGLA05G0192100, ORGLA05G0192500,
ORGLA05G0192600, ORGLA05G0193100, ORGLA05G0193300, ORGLA05G0193400, ORGLA05G0193600, ORGLA05G0193800, ORGLA05G0193900, ORGLA05G0194000, ORGLA05G0194100, ORGLA05G0194300, ORGLA05G0194700, ORGLA05G0194800, ORGLA05G0195100, ORGLA05G0195900, ORGLA05G0196200, ORGLA05G0196300, ORGLA05G0196700, ORGLA05G0196800, ORGLA05G0197300, ORGLA05G0197700, ORGLA05G0197900, ORGLA05G0198100, ORGLA05G0198500, ORGLA05G0198600, ORGLA05G0198900,
ORGLA05G0199200, ORGLA05G0199300, ORGLA05G0199400, ORGLA05G0199700, ORGLA05G0200200, ORGLA05G0200300, ORGLA05G0200500, ORGLA05G0200600, ORGLA05G0200900, ORGLA05G0201300, ORGLA05G0201400, ORGLA05G0201500, ORGLA05G0201600, ORGLA05G0201800, ORGLA05G0202100, ORGLA05G0203100, ORGLA05G0204000, ORGLA05G0204300, ORGLA05G0204400, ORGLA05G0204700, ORGLA05G0205200, ORGLA05G0205300, ORGLA05G0205400, ORGLA05G0205500, ORGLA05G0206000

Regulon: ORGLA03G0110800 targets
